Inositol phosphate metabolism - Weissella ceti WS74
KEGG pathway wct00562
Organism: Weissella ceti WS74 (Prokaryotes > Bacteria > Bacilli > Weissella)
Genes are placed on KEGG's reference pathway by orthology. The organism may not use every step.
Class: Metabolism > Carbohydrate metabolism

[Reactions]
1D-myo-Inositol 3-phosphate => myo-Inositol. 1D-myo-Inositol 3-phosphate + H2O <=> myo-Inositol + Orthophosphate (R01187, EC 3.1.3.25). Catalysed by myo-inositol-1(or 4)-monophosphatase: WS74_0481.
Inositol 1-phosphate => myo-Inositol. Inositol 1-phosphate + H2O <=> myo-Inositol + Orthophosphate (R01185, EC 3.1.3.25). Catalysed by myo-inositol-1(or 4)-monophosphatase: WS74_0481.
Glycerone phosphate => D-Glyceraldehyde 3-phosphate. D-Glyceraldehyde 3-phosphate <=> Glycerone phosphate (R01015, EC 5.3.1.1). Catalysed by triosephosphate isomerase (TIM): WS74_0196, WS74_0738.
myo-Inositol 4-phosphate => myo-Inositol. myo-Inositol 4-phosphate + H2O <=> myo-Inositol + Orthophosphate (R01186, EC 3.1.3.25). Catalysed by myo-inositol-1(or 4)-monophosphatase: WS74_0481.
